Pathway: Pentose and glucuronate interconversions - Thermaerobacter sp. FW80
KEGG pathway thef00040
Organism: Thermaerobacter sp. FW80 (Prokaryotes > Bacteria > Clostridia > Thermaerobacter)
Projected from a reference pathway through KEGG orthologs, so not all of it need apply to this organism.
Class: Metabolism > Carbohydrate metabolism

[Reactions]
- UDP-glucose <=> UDP-glucuronate. UDP-glucose + H2O + 2 NAD+ <=> UDP-glucuronate + 2 NADH + 2 H+ (R00286, EC 1.1.1.22). Catalysed by UDPglucose 6-dehydrogenase: E1B22_07215.
- Xylitol <=> D-Xylulose. Xylitol + NAD+ <=> D-Xylulose + NADH + H+ (R01896, EC 1.1.1.14). Catalysed by L-iditol 2-dehydrogenase: E1B22_05650.
- D-Xylulose <=> D-Xylulose 5-phosphate. ATP + D-Xylulose <=> ADP + D-Xylulose 5-phosphate (R01639, EC 2.7.1.17). Catalysed by xylulokinase: xylB (E1B22_01270).
- D-Glucose 1-phosphate => UDP-glucose. UTP + D-Glucose 1-phosphate <=> Diphosphate + UDP-glucose (R00289, EC 2.7.7.9). Catalysed by UTP--glucose-1-phosphate uridylyltransferase: galU (E1B22_07100).
- 2,5-Dioxopentanoate => 2-Oxoglutarate. 2,5-Dioxopentanoate + NAD+ + H2O <=> 2-Oxoglutarate + NADH + H+ (R11768, EC 1.2.1.-). Catalysed by alpha-ketoglutaric semialdehyde dehydrogenase: E1B22_09110.
- D-Ribulose 5-phosphate <=> D-Xylulose 5-phosphate (R01529, EC 5.1.3.1). Catalysed by ribulose-phosphate 3-epimerase: rpe (E1B22_08305).
